One subsystem of Oleispira_sp__MAG_02__testmultiplegenomes_RAST_fbamodel_SEED_model (TheMEMOLab/SalmonMicrobialGenomeAtlas_SMGA), a genome-scale metabolic model of Oleispira sp.: 3 reactions and 4 genes.
The model file names no subsystems; reactions are grouped by the subsystem or pathway that their identifiers have in BiGG, VMH, KEGG or MetaCyc, so a group may be only a fragment of its pathway.

reaction | equation | compartment | EC | gene rule | PMID
Sedoheptulose 1,7-bisphosphate D-glyceraldehyde-3-phosphate-lyase | Sedoheptulose 1,7-bisphosphate <-> Glycerone-phosphate + D-Erythrose4-phosphate | cytosol_0 | 4.1.2.-, 4.1.2.13 | Oleispira_sp._MAG_02__testmultiplegenomes.RAST.CDS.1598 | -
D fructose 6 phosphate D erythrose 4 phosphate lyase adding phosphate acetyl phosphate forming | Phosphate + D-fructose-6-phosphate <-> H2O + Acetylphosphate + D-Erythrose4-phosphate | cytosol_0 | 4.1.2.22 | Oleispira_sp._MAG_02__testmultiplegenomes.RAST.CDS.2164 or Oleispira_sp._MAG_02__testmultiplegenomes.RAST.CDS.213 | -
D Fructose 6 phosphate D glyceraldehyde 3 phosphate glycolaldehyde transferase | D-fructose-6-phosphate + Glyceraldehyde3-phosphate <-> D-Xylulose5-phosphate + D-Erythrose4-phosphate | cytosol_0 | 2.2.1.1 | Oleispira_sp._MAG_02__testmultiplegenomes.RAST.CDS.1214 | -

Genes: Oleispira_sp._MAG_02__testmultiplegenomes.RAST.CDS.1598, Oleispira_sp._MAG_02__testmultiplegenomes.RAST.CDS.2164, Oleispira_sp._MAG_02__testmultiplegenomes.RAST.CDS.213, Oleispira_sp._MAG_02__testmultiplegenomes.RAST.CDS.1214

Subsystem: Carbon fixation in photosynthetic organisms